A KEGG organism pathway
Organism: Crotalus tigris (Tiger rattlesnake) (Eukaryotes > Animals > Reptiles > Squamata)
Derived from the reference map by orthology, which does not show that the pathway is active here.

## Genes
POLE (120316753): DNA polymerase epsilon catalytic subunit A [K02324; EC 2.7.7.7]
POLE2 (120301833): DNA polymerase epsilon subunit 2 isoform X1 [K02325; EC 2.7.7.7]
POLE3 (120308623): DNA polymerase epsilon subunit 3 [K02326; EC 2.7.7.7]
POLD1 (120315581): DNA polymerase delta catalytic subunit isoform X1 [K02327; EC 2.7.7.7]
POLD2 (120313951): DNA polymerase delta subunit 2 [K02328]
POLB (120299417): DNA polymerase beta isoform X1 [K02330; EC 2.7.7.7, 4.2.99.-]
POLG (120315164): DNA polymerase subunit gamma-1 [K02332; EC 2.7.7.7]
POLG2 (120300594): DNA polymerase gamma 2 [K02333]
POLD3 (120313713): DNA polymerase delta subunit 3 [K03504]
POLE4 (120299529): DNA polymerase epsilon subunit 4 isoform X1 [K03506; EC 2.7.7.7]
POLL (120302576): DNA polymerase lambda isoform X1 [K03512; EC 2.7.7.7, 4.2.99.-]
MUTYH (120310794): adenine DNA glycosylase isoform X1 [K03575; EC 3.2.2.31]
UNG (120316772): uracil-DNA glycosylase isoform X1 [K03648; EC 3.2.2.27]
MPG (120315782): DNA-3-methyladenine glycosylase [K03652; EC 3.2.2.21]
OGG1 (120313345): N-glycosylase\/DNA lyase isoform X1 [K03660; EC 3.2.2.-, 4.2.99.18]
FEN1 (120312434): flap endonuclease-1 [K04799; EC 3.1.-.-]
PCNA (120299345): proliferating cell nuclear antigen [K04802]
PARG (120307987): poly(ADP-ribose) glycohydrolase isoform X1 [K07759; EC 3.2.1.143]
PNKP (120315594): bifunctional polynucleotide phosphatase\/kinase [K08073; EC 3.1.3.32, 2.7.1.78]
NEIL1 (120305558): endonuclease 8-like 1 isoform X1 [K10567; EC 3.2.2.-, 4.2.99.18]
NEIL2 (120318450): endonuclease 8-like 2 isoform X1 [K10568; EC 3.2.2.-, 4.2.99.18]
NEIL3 (120297705): endonuclease 8-like 3 isoform X1 [K10569; EC 3.2.2.-, 4.2.99.18]
LIG1 (120309760): DNA ligase 1 isoform X1 [K10747; EC 6.5.1.1, 6.5.1.6, 6.5.1.7]
RFC1 (120309778): replication factor C subunit 1 [K10754]
RFC4 (120298292): replication factor C subunit 4 [K10755]
RFC3 (120299133): replication factor C subunit 3 [K10756]
RFC5 (120303228): replication factor C subunit 5 isoform X1 [K10756]
APEX1 (120311015): DNA-(apurinic or apyrimidinic site) endonuclease isoform X1 [K10771; EC 3.1.11.2]
NTHL1 (120313550): endonuclease III-like protein 1 isoform X1 [K10773; EC 3.2.2.-, 4.2.99.18]
LIG3 (120304242): DNA ligase 3 isoform X1 [K10776; EC 6.5.1.1]
PARP3 (120307660): protein mono-ADP-ribosyltransferase PARP3 [K10798; EC 2.4.2.-]
PARP2 (120311012): poly [ADP-ribose] polymerase 2 isoform X1 [K10798, K28005; EC 2.4.2.-, 2.4.2.30]
PARP4 (120311701): protein mono-ADP-ribosyltransferase PARP4 isoform X1 [K10798; EC 2.4.2.-]
MBD4 (120309382): methyl-CpG-binding domain protein 4 [K10801; EC 3.2.2.-]
HMGB1 (120299131): high mobility group protein B1 [K10802]
XRCC1 (120317612): DNA-repair protein XRCC1 [K10803]
XNDC1N (120320225): DNA-repair protein XRCC1 [K10803]
TDP1 (120309562): tyrosyl-DNA phosphodiesterase 1 [K10862; EC 3.1.4.-]
APTX (120303828): aprataxin isoform X1 [K10863; EC 3.6.1.70, 3.6.1.71, 3.6.1.72]
ADPRS (120312532): ADP-ribose glycohydrolase ARH3 isoform X1 [K11687; EC 3.2.1.143]
TDG (120305874): G\/T mismatch-specific thymine DNA glycosylase isoform X1 [K20813; EC 3.2.2.29]
PARP1 (120307233): poly [ADP-ribose] polymerase 1 [K24070; EC 2.4.2.30]

Name of this pathway: Base excision repair - Crotalus tigris (Tiger rattlesnake)
KEGG pathway ctig03410
Class: Genetic Information Processing > Replication and repair
